Gluconeogenesis in Palleronia sediminis

Class: Carbohydrate biosynthesis. Proteins placed by automatic annotation (unreviewed entries).

Member: glucose-6-phosphate isomerase (EC 5.3.1.9). Genes: pgi (E2L08_01310, A0A4R6AKK9)
  alpha-D-glucose 6-phosphate = beta-D-fructose 6-phosphate [RHEA:11816]
Member: triose-phosphate isomerase (EC 5.3.1.1). Genes: E2L08_09960 (A0A4R6ADR2), tpiA (E2L08_01505, A0A4R6AR22)
  D-glyceraldehyde 3-phosphate = dihydroxyacetone phosphate [RHEA:18585]
Member: phosphoenolpyruvate carboxykinase (ATP) (EC 4.1.1.49). Genes: pckA (E2L08_08175, A0A4R6AF71)
  oxaloacetate + ATP = phosphoenolpyruvate + ADP + CO2 [RHEA:18617]
Member: pyruvate carboxylase (EC 6.4.1.1). Genes: E2L08_04760 (A0A4R6AFJ4)
  hydrogencarbonate + pyruvate + ATP = oxaloacetate + ADP + phosphate + H(+) [RHEA:20844]
